L-threonine biosynthesis in Mycobacterium intermedium

Class: Amino-acid biosynthesis. Proteins placed by automatic annotation (unreviewed entries).

Sub-pathway: L-threonine from L-aspartate
Step 1 of 5: aspartate kinase (EC 2.7.2.4). Genes: BST27_26445 (A0A1E3SLG1)
  L-aspartate + ATP = 4-phospho-L-aspartate + ADP [RHEA:23776]
Step 2 of 5: aspartate-semialdehyde dehydrogenase (EC 1.2.1.11). Genes: asd (BST27_26450, A0A1E3SJT0)
  L-aspartate 4-semialdehyde + phosphate + NADP(+) = 4-phospho-L-aspartate + NADPH + H(+) [RHEA:24284]
Step 3 of 5: homoserine dehydrogenase (EC 1.1.1.3). Genes: BST27_09400 (A0A1E3SGQ7)
  L-homoserine + NAD(+) = L-aspartate 4-semialdehyde + NADH + H(+) [RHEA:15757]
  L-homoserine + NADP(+) = L-aspartate 4-semialdehyde + NADPH + H(+) [RHEA:15761]
Step 4 of 5: homoserine kinase (EC 2.7.1.39). Genes: thrB (BST27_09390, A0A1E3SGW3)
  L-homoserine + ATP = O-phospho-L-homoserine + ADP + H(+) [RHEA:13985]
Step 5 of 5: threonine synthase (EC 4.2.3.1). Genes: BST27_09395 (A0A1E3SGX0)
  O-phospho-L-homoserine + H2O = L-threonine + phosphate [RHEA:10840]
